Glycerolipid metabolism in Kluyvera ascorbata ATCC 33433
Subsystem of EMBL GEMs Kluyvera ascorbata ATCC 33433, a genome-scale metabolic model of Kluyvera ascorbata ATCC 33433. It holds 3 reactions and 7 genes.
The model file names no subsystems; reactions are grouped by the subsystem or pathway that their identifiers have in BiGG, VMH, KEGG or MetaCyc, so a group may be only a fragment of its pathway.

1. Alcohol dehydrogenase  glycerol  NADP, EC 1.1.1.72
   D-Glyceraldehyde + H+ + NADPH -> Glycerol + NADP+  (cytosol)
   Genes: MY052_RS04595 [WP_035893970_1] or WP_035894265.1

2. Dihydroxyacetone kinase, EC 2.7.1.29
   ATP + Dihydroxyacetone -> ADP + Dihydroxyacetone phosphate + H+  (cytosol)
   Genes: WP_035892792.1 or WP_035895211.1 or MY052_RS23260 [WP_035896554_1]

3. D-Glyceraldehyde dehydrogenase, EC 1.2.1.3
   D-Glyceraldehyde + H2O + NAD+ -> (R)-Glycerate + 2 H+ + NADH  (cytosol)
   Genes: WP_035892000.1 or WP_035893804.1